Polysaccharide Lyase family PL33_2

CAZy family.
Mechanism: b-elimination
3D Structure Status: ( α / α ) 6 toroid + anti-parallel β-sheet
Note: This family groups together polysaccharide lyases active on hyaluronan, gellan and chondroitin sulfate (Helbert et al., PNAS (2019) [PMID=30850540])

Activities (name, then the residues and bonds around the reacting bond, then the reactant):
EC 4.2.2.5: chondroitin AC lyase bDGlcpA 1,3 bDGalpNAc_4/6S 1,4 bDGlcpA 1,3 bDGalpNAc_4/6S
EC 4.2.2.25: gellan lyase aLRhap 1,3 bDGlcp 1,4 bDGlcpA 1,4 bDGlcp
Characterized enzymes:
endo-gellan lyase (ObPL33gellan; OPIT5_09595) (weak activity), EC 4.2.2.25 - Opitutaceae bacterium TAV5; GenBank AHF90411.1; UniProt W0J0V6
endo-chondroitin sulfate lyase (ObPL33CS; OPIT5_11155), EC 4.2.2.5 - Opitutaceae bacterium TAV5; GenBank AHF90672.1; UniProt W0IWV0
endo-gellan lyase (ObPL33; OPIT5_12920), EC 4.2.2.25 - Opitutaceae bacterium TAV5; GenBank AHF90976.1; UniProt W0J2L2